Organism: Peptoniphilus lacrimalis 315-B. Proteins placed by automatic annotation (unreviewed entries).

Sub-pathway: L-asparagine from L-aspartate (ammonia route)
Step 1 of 1: aspartate--ammonia ligase (EC 6.3.1.1). Genes: asnA (HMPREF0628_0201, D1VUW5)
  L-aspartate + NH4(+) + ATP = L-asparagine + AMP + diphosphate + H(+) [RHEA:11372]

Pathway: L-asparagine biosynthesis (amino-acid biosynthesis) in Peptoniphilus lacrimalis 315-B.
